Ether lipid metabolism - Acropora muricata (staghorn coral)
KEGG pathway amua00565
Organism: Acropora muricata (staghorn coral) (Eukaryotes > Animals > other Eumetazoa > Cnidarians)
Derived from the reference map by orthology, which does not show that the pathway is active here.
Only part of this genome's gene assignments is listed here.
Class: Metabolism > Lipid metabolism

[Reactions]
* 1-(1-Alkenyl)-sn-glycero-3-phosphocholine => sn-Glycero-3-phosphocholine. 1-(1-Alkenyl)-sn-glycero-3-phosphocholine + H2O <=> Aldehyde + sn-Glycero-3-phosphocholine (R02745, EC 3.3.2.2). Catalysed by alkenylglycerophosphocholine hydrolase: 136919416.
* sn-Glycero-3-phosphoethanolamine => 1-(1-Alkenyl)-sn-glycero-3-phosphoethanolamine. 1-(1-Alkenyl)-sn-glycero-3-phosphoethanolamine + H2O <=> Aldehyde + sn-Glycero-3-phosphoethanolamine (R03415, EC 3.3.2.2). Catalysed by alkenylglycerophosphocholine hydrolase: 136919416.
* 1-(1-Alkenyl)-sn-glycero-3-phosphoethanolamine => 1-(1-Alkenyl)-sn-glycero-3-phosphate. 1-(1-Alkenyl)-sn-glycero-3-phosphoethanolamine + H2O <=> 1-(1-Alkenyl)-sn-glycero-3-phosphate + Ethanolamine (R07388, EC 3.1.4.39). Catalysed by lysophospholipase D: 136910421.
* O-1-Alk-1-enyl-2-acyl-sn-glycero-3-phosphoethanolamine => 2-Acyl-1-(1-alkenyl)-sn-glycero-3-phosphate. O-1-Alk-1-enyl-2-acyl-sn-glycero-3-phosphoethanolamine + H2O <=> 2-Acyl-1-(1-alkenyl)-sn-glycero-3-phosphate + Ethanolamine (R07385, EC 3.1.4.4). Catalysed by phospholipase D3/4: 136898927.
* Galactosyl-1-alkyl-2-acylglycerol => Seminolipid. 3'-Phosphoadenylyl sulfate + Galactosyl-1-alkyl-2-acylglycerol <=> Adenosine 3',5'-bisphosphate + Seminolipid (R10805, EC 2.8.2.11). Catalysed by galactosylceramide sulfotransferase: 136894929.
